Lipoprotein biosynthesis (signal peptide cleavage) in Acetobacter oryzoeni

Class: Protein modification. Proteins placed by automatic annotation (unreviewed entries).

Other members. Genes: lspA (EOV40_003460, A0A5B9GKM7)
